Integrated stress response (ISR) signaling pathway - Archaeon GW2011_AR20
KEGG pathway arg04156
Organism: Archaeon GW2011_AR20 (Prokaryotes > Archaea > unclassified Archaea)
The steps and any description are KEGG's general ones. This genome's genes are matched to them by orthology.
Only part of this genome's gene assignments is listed here.
Class: Cellular Processes > Cell growth and death

[Genes]
* QT11_C0001G0278: Translation initiation factor 2 subunit alpha [K03237]
